Organism: Gigaspora rosea. Proteins placed by automatic annotation (unreviewed entries).

Member: tetrahydrofolate synthase (EC 6.3.2.17). Genes: C2G38_1996351 (A0A397W677)
  (6S)-5,6,7,8-tetrahydrofolyl-(gamma-L-Glu)(n) + L-glutamate + ATP = (6S)-5,6,7,8-tetrahydrofolyl-(gamma-L-Glu)(n+1) + ADP + phosphate + H(+) [RHEA:10580]
Other members. Genes: C2G38_2124935 (A0A397U1D5), C2G38_2216231 (A0A397UHZ3), C2G38_2159638 (A0A397W3B8)

Pathway: tetrahydrofolylpolyglutamate biosynthesis (cofactor biosynthesis) in Gigaspora rosea.
